EMBL GEMs Oceanivirga salmonicida AVG 2115, a genome-scale metabolic model of Oceanivirga salmonicida AVG 2115: subsystems with one or two reactions
The model file names no subsystems; reactions are grouped by the subsystem or pathway that their identifiers have in BiGG, VMH, KEGG or MetaCyc, so a group may be only a fragment of its pathway.

Benzoate degradation
- CoA + 3-Oxoadipyl-CoA => Acetyl-CoA + Succinyl-CoA in the cytosol. 3-oxoadipyl-CoA thiolase (EC 2.3.1.174), encoded by WP_067141640.1 or WP_067142830.1.

Urea cycle and metabolism of amino groups
- 4-Aminobutanal + H2O + NADP+ => 4-Aminobutanoate + 2 H+ + NADPH in the cytosol. 4-Aminobutyraldehyde:NAD+ oxidoreductase (EC 1.2.1.3), no gene assigned.

Membrane Lipid Metabolism
- 2 Acetyl-CoA <=> Acetoacetyl-CoA + CoA in the cytosol. Acetyl-CoA C-acetyltransferase (EC 2.3.1.9), encoded by WP_067142830.1.
- Acetyl-CoA + Butanoyl-CoA <=> 3-Oxohexanoyl-CoA + CoA in the cytosol. Acetyl-CoA C-acyltransferase (butanoyl-CoA) (r) (EC 2.3.1.9), encoded by WP_067142830.1.

Propanoate metabolism
- ATP + CoA + Propionate (n-C3:0) => AMP + Propanoyl-CoA + Diphosphate in the cytosol. Acetyl-CoA synthase (propionate) (EC 6.2.1.17), no gene assigned.

Nucleotides and nucleic acids
- ATP + Deoxycytidine => ADP + DCMP + H+ in the cytosol. Deoxycytidine kinase (EC 2.7.1.145, 2.7.1.213, 2.7.1.74), encoded by WP_067143031.1.
- 2 H2O + O2 + Urate => Allantoin + CO2 + Hydrogen peroxide in the cytosol. Uricase (EC 1.7.3.3), no gene assigned.

Nucleotide Metabolism
- AMP + Inorganic triphosphate <=> ADP + Diphosphate in the cytosol. Adenylate kinase (Inorganic triphosphate) (EC 2.7.4.3), encoded by WP_067141700.1.
- ATP + Ammonium + UTP => ADP + CTP + 2 H+ + Phosphate in the cytosol. CTP synthase  NH3 (EC 6.3.4.2), encoded by WP_067139929.1.

Purine metabolism
- 5-Amino-1-(5-Phospho-D-ribosyl)imidazole-4-carboxamide + ATP + Formate => ADP + 5-Formamido-1-(5-phospho-D-ribosyl)imidazole-4-carboxamide + Phosphate in the cytosol. AICART2 (EC 6.3.4.23), no gene assigned.
- ATP + Deoxyadenosine => ADP + DAMP + H+ in the cytosol. Deoxyadenosine kinase (EC 2.7.1.76), encoded by WP_067143031.1.

IMP Biosynthesis
- 5-amino-1-(5-phospho-D-ribosyl)imidazole + CO2 <=> 5-amino-1-(5-phospho-D-ribosyl)imidazole-4-carboxylate + H+ in the cytosol. Phosphoribosylaminoimidazole carboxylase (EC 4.1.1.21), no gene assigned.

TCA cycle
- NAD+ + Dihydrolipoamide => H+ + NADH + Lipoamide in the cytosol. Pyruvate dehydrogenase (dihydrolipoamide dehydrogenase) reversible (EC 1.8.1.4), encoded by WP_067142617.1.
- 2-Oxoglutarate + H+ + Lipoamide <=> CO2 + S Succinyldihydrolipoamide in the cytosol. Oxoglutarate dehydrogenase (lipoamide) (EC 1.2.4.2), no gene assigned.

Histidine metabolism
- Allantoate + H2O <=> (-)-Ureidoglycolate + Urea in the cytosol. Allantoate amidinohydrolase  reversible (EC 3.5.3.4), no gene assigned.
- ATP + Alpha-D-Ribose 5-phosphate <=> AMP + H+ + 5-Phospho-alpha-D-ribose 1-diphosphate in the cytosol. Phosphoribosylpyrophosphate synthetase (EC 2.7.6.1), encoded by WP_067140226.1.

Sulfur metabolism
- Adenosine 5'-phosphosulfate + Reduced thioredoxin => AMP + 2 H+ + Sulfite + Oxidized thioredoxin in the cytosol. Adenosine 5'-phosphosulfate reductase; (EC 1.8.4.10), no gene assigned.
- 3 H2O + 3 NADP+ + Methanethiol <=> 4 H+ + Methanesulfonate + 3 NADPH in the cytosol. Metanesulfonate reductase  NADPH2 (EC 1.8.2.2), no gene assigned.

ARG transport
- Ornithine [cytosol] + L-Arginine [extracellular space] <=> L-Arginine [cytosol] + Ornithine [extracellular space]. Arginine/ornithine antiporter, encoded by WP_067139091.1.

Glycine, serine and threonine metabolism
- Betaine aldehyde + H2O + NAD+ => Glycine betaine + 2 H+ + NADH in the cytosol. Betaine-aldehyde dehydrogenase (EC 1.2.1.8), no gene assigned.
- NAD+ + Dihydrolipoyl carrier protein LarG => H+ + NADH + Lipoyl carrier protein LarG in the cytosol. Dihydrolipoamide dehydrogenase, no gene assigned.

Other Amino Acid Metabolism
- Choline + NAD+ => Betaine aldehyde + H+ + NADH in the cytosol. Choline dehydrogenase (EC 1.1.1.1), encoded by WP_082680553.1.

Secondary transporters
- H+ [extracellular space] + Chorismate [extracellular space] <=> Chorismate [cytosol] + H+ [cytosol]. Chorismate transport inout via proton symport, no gene assigned.
- H+ [extracellular space] + D-Sorbitol [extracellular space] => H+ [cytosol] + D-Sorbitol [cytosol]. D sorbitol transport in via proton symport, encoded by WP_067141940.1.

Glycerolipid metabolism
- ATP + Dihydroxyacetone => ADP + Dihydroxyacetone phosphate + H+ in the cytosol. Dihydroxyacetone kinase (EC 2.7.1.29), encoded by WP_067141118.1 or WP_067141472.1.

Energy Metabolism
- FADH2 + Menaquinone 8 => FAD + Menaquinol 8 in the cytosol. Menaquinone:FAD oxidoreductase, no gene assigned.
- 2 Flavodoxin reduced + H+ + NADH + 2 NADP+ <=> 2 Flavodoxin semi oxidized + NAD+ + 2 NADPH in the cytosol. Flavodoxin : nadp reductase, no gene assigned.

Phosphate and sulfur
- Methanesulfonate + O2 + Flavin mononucleotide reduced => Formaldehyde + FMN + H+ + H2O + Sulfite in the cytosol. FmnRD dependent monooxygenase  methanesulfonate, no gene assigned.
- 4 H+ + 3 NADPH + Sulfite => 3 H2O + Hydrogen sulfide + 3 NADP+ in the cytosol. Sulfite reductase  NADPH2 (EC 1.8.1.2), no gene assigned.

Membrane bioenergetics
- FMN + H+ + NADPH => NADP+ + Flavin mononucleotide reduced in the cytosol. FMN reductase  NADPH dependent, encoded by WP_082680572.1.

Galactose metabolism
- Alpha-D-Galactose 1-phosphate + H+ + UTP <=> Diphosphate + UDPgalactose in the cytosol. Galactose 1 phosphate uridylyltransferase (EC 2.7.7.64), encoded by WP_067139938.1.
- H2O + Raffinose => D-Galactose + Sucrose in the cytosol. Raffinose galactohydrolase (EC 3.2.1.22), encoded by WP_067143142.1.

Glutamate metabolism
- ATP + L-Glutamate + Ammonium => ADP + L-Glutamine + H+ + Phosphate in the cytosol. Glutamine synthetase (EC 6.3.1.2), no gene assigned.

Glyoxylate and dicarboxylate metabolism
- Glycolate + O2 => Glyoxylate + Hydrogen peroxide in the cytosol. Glycolate oxidase (EC 1.1.3.15), encoded by WP_082680578.1.
- Glyoxylate + H2O + NAD+ => 2 H+ + NADH + Oxalate in the cytosol. Glyoxylate oxidase, no gene assigned.

Glyoxylate Metabolism
- ATP + (R)-Glycerate => 3-Phospho-D-glycerate + ADP + H+ in the cytosol. Glycerate kinase (EC 2.7.1.31), encoded by WP_067140459.1.

Glycogen Metabolism
- 1124 H2O + Glycogen (n=1500 repeat units) (glc alpha 1,4/6 glc) => 750 D-Glucose + 375 Maltose in the extracellular space. Glycogen hydrolysis by samylases, encoded by WP_067139566.1.

Glutathione metabolism
- 2 Reduced glutathione + Hydrogen peroxide => Oxidized glutathione + 2 H2O in the cytosol. Glutathione peridoxase (EC 1.11.1.9), encoded by WP_067140477.1.

Glycine, serine, alanine, and threonine metabolism
- L-Homoserine + NAD+ <=> L-Aspartate 4-semialdehyde + H+ + NADH in the cytosol. HSDx (EC 1.1.1.3), no gene assigned.
- L-Threonine => Acetaldehyde + Glycine in the cytosol. Threonine aldolase (EC 4.1.2.5), encoded by WP_067140522.1.

Anaplerotic Pathway
- Menaquinol 8 + 2 Pyruvate + Dihydrolipoyl carrier protein LarG <=> 2 D-Lactate + Menaquinone 8 + Lipoyl carrier protein LarG in the cytosol. Lactate dehydrogenase, no gene assigned.

Starch and sucrose metabolism
- H2O + Maltose => 2 D-Glucose in the cytosol. Alpha glucosidase (EC 3.2.1.20), encoded by WP_082680514.1.

1 2 Propanediol Catabolism
- CoA + NAD+ + Propanal <=> H+ + NADH + Propanoyl-CoA in the cytosol. Methylmalonate-semialdehyde dehydrogenase (propanol) (EC 1.2.1.87), no gene assigned.

Biomass and maintenance functions
- ATP + H2O => ADP + H+ + Phosphate in the cytosol. Nucleoside-triphosphatase (ATP) (EC 3.6.4.9), encoded by WP_067139195.1 or WP_067140914.1 or WP_082680599.1.
- ATP + H2O => ADP + H+ + Phosphate in the cytosol. ATP maintenance requirement (EC 3.6.1.15, 3.6.1.3, 3.6.1.5), spontaneous (no gene).

Central Metabolism
- Acetoacetate + Succinyl-CoA => Acetoacetyl-CoA + Succinate in the cytosol. 3-oxoacid CoA-transferase (Succinyl-CoA: acetoacetate) (EC 2.8.3.5), encoded by WP_067142824.1.

Amino Acid Metabolism
- Glyceraldehyde 3-phosphate + L-Glutamine + Alpha-D-Ribose 5-phosphate => L-Glutamate + H+ + 3 H2O + Phosphate + Pyridoxal 5'-phosphate in the cytosol. Pyridoxal-5-phosphate synthase, encoded by WP_067142404.1 and WP_067143092.1.
- N2-Acetyl-L-ornithine + L-Glutamate <=> N-Acetyl-L-glutamate + Ornithine in the cytosol. Ornithine transacetylase (EC 2.3.1.35), encoded by WP_067141179.1.

Photorespiration/Glyoxylate Degredation
- H+ + Oxalate => CO2 + Formate in the cytosol. Oxalate decarboxylase (EC 4.1.1.2), encoded by WP_082680475.1.

Vitamins and Cofactor Biosynthesis
- D-4'-Phosphopantothenate + CTP + L-Cysteine => N-((R)-4-Phosphopantothenoyl)-L-cysteine + CDP + H+ + Phosphate in the cytosol. Phosphopantothenate-cysteine ligase (EC 6.3.2.5), no gene assigned.

Fructose and mannose metabolism
- NAD+ + D-Sorbitol => D-Fructose + H+ + NADH in the cytosol. D sorbitol dehydrogenase  D fructose producing (EC 1.1.1.15), no gene assigned.

SUCC transport
- ATP [cytosol] + H2O [cytosol] + Succinate [extracellular space] => ADP [cytosol] + H+ [cytosol] + Phosphate [cytosol] + Succinate [cytosol]. Succinate transport via ABC system, encoded by WP_082680511.1.

ATP-driven transport
- ATP [cytosol] + H2O [cytosol] + L-Threonine [extracellular space] => ADP [cytosol] + H+ [cytosol] + Phosphate [cytosol] + L-Threonine [cytosol]. L-threonine transport via ABC system, encoded by WP_067138942.1 and WP_067138945.1 and WP_067138948.1 and WP_067138952.1 and WP_067138955.1.

Valine, leucine, and isoleucine metabolism
- L-Threonine => 2-Oxobutanoate + Ammonium in the cytosol. L-threonine deaminase (EC 4.3.1.19), encoded by WP_067140260.1 or WP_067142270.1.

Tryptophan metabolism
- 2-Oxoglutarate + L-Tryptophan <=> L-Glutamate + Indolepyruvate in the cytosol. Tryptophan transaminase (EC 2.6.1.27), encoded by WP_067142525.1.